Organism: Pseudoxanthomonas suwonensis 11-1. Proteins placed by automatic annotation (unreviewed entries).

Sub-pathway: nicotinate D-ribonucleotide from nicotinate
Step 1 of 1: nicotinate phosphoribosyltransferase (EC 6.3.4.21). Genes: pncB (Psesu_2418, E6WVQ1)
  5-phospho-alpha-D-ribose 1-diphosphate + nicotinate + ATP + H2O = nicotinate beta-D-ribonucleotide + ADP + phosphate + diphosphate [RHEA:36163]

Sub-pathway: quinolinate from L-kynurenine
Step 1 of 3: kynurenine 3-monooxygenase (EC 1.14.13.9). Genes: kmo (Psesu_1687, E6WTN0)
  L-kynurenine + NADPH + O2 + H(+) = 3-hydroxy-L-kynurenine + NADP(+) + H2O [RHEA:20545]
Step 2 of 3: kynureninase (EC 3.7.1.3). Genes: kynU (Psesu_1686, E6WTM9)
  3-hydroxy-L-kynurenine + H2O = 3-hydroxyanthranilate + L-alanine + H(+) [RHEA:25143]
  L-kynurenine + H2O = anthranilate + L-alanine + H(+) [RHEA:16813]
Step 3 of 3: 3-hydroxyanthranilate 3,4-dioxygenase (EC 1.13.11.6). Genes: nbaC (Psesu_1685, E6WTM8)
  3-hydroxyanthranilate + O2 = (2Z,4Z)-2-amino-3-carboxymuconate 6-semialdehyde [RHEA:17953]

Sub-pathway: nicotinate D-ribonucleotide from quinolinate
Step 1 of 1: nicotinate-nucleotide diphosphorylase (carboxylating) (EC 2.4.2.19). Genes: Psesu_0837 (E6WR17)
  nicotinate beta-D-ribonucleotide + CO2 + diphosphate = quinolinate + 5-phospho-alpha-D-ribose 1-diphosphate + 2 H(+) [RHEA:12733]

Sub-pathway: deamido-NAD(+) from nicotinate D-ribonucleotide
Step 1 of 1: nicotinate-nucleotide adenylyltransferase (EC 2.7.7.18). Genes: nadD (Psesu_2234, E6WV69)
  nicotinate beta-D-ribonucleotide + ATP + H(+) = deamido-NAD(+) + diphosphate [RHEA:22860]

Sub-pathway: NAD(+) from deamido-NAD(+) (L-Gln route)
Step 1 of 1: NAD(+) synthase (glutamine-hydrolyzing) (EC 6.3.5.1). Genes: nadE (Psesu_0557, E6WQG6)
  deamido-NAD(+) + L-glutamine + ATP + H2O = L-glutamate + AMP + diphosphate + NAD(+) + H(+) [RHEA:24384]

Pathway: NAD(+) biosynthesis (cofactor biosynthesis) in Pseudoxanthomonas suwonensis 11-1.
